A KEGG organism pathway
Organism: Streptomyces solicamelliae (Prokaryotes > Bacteria > Actinomycetota > Streptomyces)
Genes are placed on KEGG's reference pathway by orthology. The organism may not use every step.

Reaction sequence 1 (genes listed for only part of it)
Step 1: Acetyl-CoA <=> Malonyl-CoA. ATP + Acetyl-CoA + HCO3- <=> ADP + Orthophosphate + Malonyl-CoA (R00742, EC 6.4.1.2). Catalysed by acetyl-CoA/propionyl-CoA/long-chain acyl-CoA carboxylase, biotin carboxylase, biotin carboxyl carrier protein: ABZO31_20855.
Step 2: Malonyl-CoA => Malonyl-[acyl-carrier protein]. Malonyl-CoA + Acyl-carrier protein <=> CoA + Malonyl-[acyl-carrier protein] (R01626, EC 2.3.1.39). Catalysed by [acyl-carrier-protein] S-malonyltransferase: ABZO31_09820.
Step 3: From the substrate of step 1: Acetyl-CoA => Acetyl-[acyl-carrier protein]. Reaction R01624. No gene is listed for this step.
Step 4: Acetyl-[acyl-carrier protein] + Malonyl-[acyl-carrier protein] => Acetoacetyl-[acp]. Acetyl-[acyl-carrier protein] + Malonyl-[acyl-carrier protein] <=> Acetoacetyl-[acp] + CO2 + Acyl-carrier protein (R04355, EC 2.3.1.179). Catalysed by 3-oxoacyl-[acyl-carrier-protein] synthase II: fabF (ABZO31_09835), ABZO31_25610.
Alternative to steps 3-4: Acetyl-CoA + Malonyl-[acyl-carrier protein] => Acetoacetyl-[acp]. Acetyl-CoA + Malonyl-[acyl-carrier protein] <=> Acetoacetyl-[acp] + CoA + CO2 (R10707, EC 2.3.1.180). Catalysed by 3-oxoacyl-[acyl-carrier-protein] synthase III: ABZO31_09825, ABZO31_11675, ABZO31_27560.

Further reactions
Acetoacetyl-[acp] <=> (3R)-3-Hydroxybutanoyl-[acyl-carrier protein]. (3R)-3-Hydroxybutanoyl-[acyl-carrier protein] + NADP+ <=> Acetoacetyl-[acp] + NADPH + H+ (R04533, EC 1.1.1.100). Catalysed by 3-oxoacyl-[acyl-carrier protein] reductase: fabG (ABZO31_04180), fabG (ABZO31_06735), ABZO31_06860, fabG (ABZO31_11590), ABZO31_11660, ABZO31_19090, ABZO31_24915, ABZO31_26925.
Butyryl-[acp] + Malonyl-[acyl-carrier protein] => 3-Oxohexanoyl-[acp]. Butyryl-[acp] + Malonyl-[acyl-carrier protein] <=> 3-Oxohexanoyl-[acp] + CO2 + Acyl-carrier protein (R04952, EC 2.3.1.179). Catalysed by 3-oxoacyl-[acyl-carrier-protein] synthase II: fabF, ABZO31_25610.
3-Oxohexanoyl-[acp] <=> (3R)-3-Hydroxyhexanoyl-[acyl-carrier protein]. (3R)-3-Hydroxyhexanoyl-[acyl-carrier protein] + NADP+ <=> 3-Oxohexanoyl-[acp] + NADPH + H+ (R04953, EC 1.1.1.100). Catalysed by 3-oxoacyl-[acyl-carrier protein] reductase: fabG, ABZO31_06860, ABZO31_11660, ABZO31_19090, ABZO31_24915, ABZO31_26925.
Hexanoyl-[acp] + Malonyl-[acyl-carrier protein] => 3-Oxooctanoyl-[acp]. Hexanoyl-[acp] + Malonyl-[acyl-carrier protein] <=> 3-Oxooctanoyl-[acp] + CO2 + Acyl-carrier protein (R04957, EC 2.3.1.179). Catalysed by 3-oxoacyl-[acyl-carrier-protein] synthase II: fabF, ABZO31_25610.
3-Oxooctanoyl-[acp] <=> (3R)-3-Hydroxyoctanoyl-[acyl-carrier protein]. (3R)-3-Hydroxyoctanoyl-[acyl-carrier protein] + NADP+ <=> 3-Oxooctanoyl-[acp] + NADPH + H+ (R04536, EC 1.1.1.100). Catalysed by 3-oxoacyl-[acyl-carrier protein] reductase: fabG, ABZO31_06860, ABZO31_11660, ABZO31_19090, ABZO31_24915, ABZO31_26925.
Octanoyl-[acp] + Malonyl-[acyl-carrier protein] => 3-Oxodecanoyl-[acp]. Octanoyl-[acp] + Malonyl-[acyl-carrier protein] <=> 3-Oxodecanoyl-[acp] + CO2 + Acyl-carrier protein (R04960, EC 2.3.1.179). Catalysed by 3-oxoacyl-[acyl-carrier-protein] synthase II: fabF, ABZO31_25610.
3-Oxodecanoyl-[acp] <=> (3R)-3-Hydroxydecanoyl-[acyl-carrier protein]. (3R)-3-Hydroxydecanoyl-[acyl-carrier protein] + NADP+ <=> 3-Oxodecanoyl-[acp] + NADPH (R04534, EC 1.1.1.100). Catalysed by 3-oxoacyl-[acyl-carrier protein] reductase: fabG, ABZO31_06860, ABZO31_11660, ABZO31_19090, ABZO31_24915, ABZO31_26925.
Decanoyl-[acp] + Malonyl-[acyl-carrier protein] => 3-Oxododecanoyl-[acp]. Decanoyl-[acp] + Malonyl-[acyl-carrier protein] <=> 3-Oxododecanoyl-[acp] + CO2 + Acyl-carrier protein (R04963, EC 2.3.1.179). Catalysed by 3-oxoacyl-[acyl-carrier-protein] synthase II: fabF, ABZO31_25610.
3-Oxododecanoyl-[acp] <=> (3R)-3-Hydroxydodecanoyl-[acyl-carrier protein]. (3R)-3-Hydroxydodecanoyl-[acyl-carrier protein] + NADP+ <=> 3-Oxododecanoyl-[acp] + NADPH + H+ (R04964, EC 1.1.1.100). Catalysed by 3-oxoacyl-[acyl-carrier protein] reductase: fabG, ABZO31_06860, ABZO31_11660, ABZO31_19090, ABZO31_24915, ABZO31_26925.
Dodecanoyl-[acyl-carrier protein] + Malonyl-[acyl-carrier protein] => 3-Oxotetradecanoyl-[acp]. Dodecanoyl-[acyl-carrier protein] + Malonyl-[acyl-carrier protein] <=> 3-Oxotetradecanoyl-[acp] + CO2 + Acyl-carrier protein (R04726, EC 2.3.1.179). Catalysed by 3-oxoacyl-[acyl-carrier-protein] synthase II: fabF, ABZO31_25610.
3-Oxotetradecanoyl-[acp] <=> (3R)-3-Hydroxytetradecanoyl-[acyl-carrier protein]. (3R)-3-Hydroxytetradecanoyl-[acyl-carrier protein] + NADP+ <=> 3-Oxotetradecanoyl-[acp] + NADPH + H+ (R04566, EC 1.1.1.100). Catalysed by 3-oxoacyl-[acyl-carrier protein] reductase: fabG, ABZO31_06860, ABZO31_11660, ABZO31_19090, ABZO31_24915, ABZO31_26925.
Tetradecanoyl-[acp] + Malonyl-[acyl-carrier protein] => 3-Oxohexadecanoyl-[acp]. Tetradecanoyl-[acp] + Malonyl-[acyl-carrier protein] <=> 3-Oxohexadecanoyl-[acp] + CO2 + Acyl-carrier protein (R04968, EC 2.3.1.179). Catalysed by 3-oxoacyl-[acyl-carrier-protein] synthase II: fabF, ABZO31_25610.
3-Oxohexadecanoyl-[acp] <=> (3R)-3-Hydroxypalmitoyl-[acyl-carrier protein]. (3R)-3-Hydroxypalmitoyl-[acyl-carrier protein] + NADP+ <=> 3-Oxohexadecanoyl-[acp] + NADPH + H+ (R04543, EC 1.1.1.100). Catalysed by 3-oxoacyl-[acyl-carrier protein] reductase: fabG, ABZO31_06860, ABZO31_11660, ABZO31_19090, ABZO31_24915, ABZO31_26925.
Hexadecanoic acid => Palmitoyl-CoA. ATP + Hexadecanoic acid + CoA <=> AMP + Palmitoyl-CoA + Diphosphate (R01280, EC 6.2.1.3). Catalysed by long-chain-fatty-acid---CoA ligase: ABZO31_01655, ABZO31_07705, ABZO31_08415, ABZO31_10480, ABZO31_19100, ABZO31_25535, ABZO31_27535, ABZO31_27745, ABZO31_28865, ABZO31_33675.
Acyl-[acyl-carrier protein] + Malonyl-[acyl-carrier protein] => 3-Oxoacyl-[acyl-carrier protein]. Acyl-[acyl-carrier protein] + Malonyl-[acyl-carrier protein] <=> 3-Oxoacyl-[acyl-carrier protein] + CO2 + Acyl-carrier protein (R02768, EC 2.3.1.179). Catalysed by 3-oxoacyl-[acyl-carrier-protein] synthase II: fabF, ABZO31_25610.
3-Oxoacyl-[acyl-carrier protein] <=> (3R)-3-Hydroxyacyl-[acyl-carrier protein]. (3R)-3-Hydroxyacyl-[acyl-carrier protein] + NADP+ <=> 3-Oxoacyl-[acyl-carrier protein] + NADPH + H+ (R02767, EC 1.1.1.100). Catalysed by 3-oxoacyl-[acyl-carrier protein] reductase: fabG, ABZO31_06860, ABZO31_11660, ABZO31_19090, ABZO31_24915, ABZO31_26925.
Hexadecanoyl-[acp] + Malonyl-[acyl-carrier protein] => 3-Oxostearoyl-[acp]. Hexadecanoyl-[acp] + Malonyl-[acyl-carrier protein] <=> 3-Oxostearoyl-[acp] + Acyl-carrier protein + CO2 (R07762, EC 2.3.1.179). Catalysed by 3-oxoacyl-[acyl-carrier-protein] synthase II: fabF, ABZO31_25610.
3-Oxostearoyl-[acp] <=> (3R)-3-Hydroxyoctadecanoyl-[acyl-carrier protein]. 3-Oxostearoyl-[acp] + NADPH + H+ <=> (3R)-3-Hydroxyoctadecanoyl-[acyl-carrier protein] + NADP+ (R07763, EC 1.1.1.100). Catalysed by 3-oxoacyl-[acyl-carrier protein] reductase: fabG, ABZO31_06860, ABZO31_11660, ABZO31_19090, ABZO31_24915, ABZO31_26925.
Octadecanoyl-[acyl-carrier protein] => Oleoyl-[acyl-carrier protein]. Octadecanoyl-[acyl-carrier protein] + 2 Reduced ferredoxin + Oxygen + 2 H+ <=> Oleoyl-[acyl-carrier protein] + 2 Oxidized ferredoxin + 2 H2O (R03370, EC 1.14.19.2). Catalysed by acyl-[acyl-carrier protein] desaturase: ABZO31_27790.
Hexadecanoyl-[acp] => Hexadecenoyl-[acyl-carrier protein]. Hexadecanoyl-[acp] + 2 Reduced ferredoxin + Oxygen + 2 H+ <=> Hexadecenoyl-[acyl-carrier protein] + 2 Oxidized ferredoxin + 2 H2O (R08161, EC 1.14.19.2). Catalysed by acyl-[acyl-carrier protein] desaturase: ABZO31_27790.
Long-chain fatty acid => Long-chain acyl-CoA. ATP + Long-chain fatty acid + CoA <=> AMP + Diphosphate + Long-chain acyl-CoA (R00390, EC 6.2.1.3). Catalysed by long-chain-fatty-acid---CoA ligase: ABZO31_01655, ABZO31_07705, ABZO31_08415, ABZO31_10480, ABZO31_19100, ABZO31_25535, ABZO31_27535, ABZO31_27745, ABZO31_28865, ABZO31_33675.

Other genes on the map
ABZO31_09830: acyl carrier protein [K02078]
acpP (ABZO31_25605): (GenBank) acyl carrier protein [K02078]

This pathway is Fatty acid biosynthesis - Streptomyces solicamelliae.
KEGG pathway ssoc00061
Class: Metabolism > Lipid metabolism

Modules complete in this genome
beta-Oxidation, acyl-CoA synthesis (M00086)
